KBase model GCF_000151105.2: Porphyrin and chlorophyll metabolism
Organism: Thermococcus barophilus MP
22 reactions and 8 genes.
The model file names no subsystems; reactions are grouped by the subsystem or pathway that their identifiers have in BiGG, VMH, KEGG or MetaCyc, so a group may be only a fragment of its pathway.

1. ATP:cob(I)yrinic acid-a,c-diamide Cobeta-adenosyltransferase, EC 2.5.1.17
   ATP + H+ + Cob(I)yrinate diamide <-> Triphosphate + Adenosyl cobyrinate diamide  (cytosol)
   Genes: cobO [TERMP_RS07995]

2. ATP:cobinamide Cobeta-adenosyltransferase, EC 2.5.1.17
   ATP + H+ + Cobinamide <-> Triphosphate + Adenosyl cobinamide  (cytosol)
   Genes: cobO [TERMP_RS07995]

3. adenosylcobinamide amidohydrolase, EC 3.5.1.90
   1-Aminopropan-2-ol + Adenosylcobyric acid <-> H2O + Adenosyl cobinamide  (cytosol)
   Genes: TERMP_RS02780

4. adenosylcobyric acid:(R)-1-aminopropan-2-ol ligase (ADP-forming), EC 6.3.1.10
   ATP + 1-Aminopropan-2-ol + Adenosylcobyric acid <-> ADP + Phosphate + H+ + Adenosyl cobinamide  (cytosol)
   Genes: cbiB [TERMP_RS02705]

5. Adenosyl cobinamide kinase, EC 2.7.1.156
   ATP + Adenosyl cobinamide -> ADP + H+ + Adenosyl cobinamide phosphate  (cytosol)

6. adenosylcobyric acid:(R)-1-aminopropan-2-yl phosphate ligase, EC 6.3.1.10
   ATP + (R)-1-Aminopropan-2-yl phosphate + Adenosylcobyric acid <-> ADP + Phosphate + H+ + Adenosyl cobinamide phosphate  (cytosol)
   Genes: cbiB [TERMP_RS02705]

7. Adenosyl cobinamide phosphate guanyltransferase, EC 2.7.7.62
   GTP + Adenosyl cobinamide phosphate -> PPi + H+ + Adenosylcobinamide-GDP  (cytosol)

8. Adenosylcobalamin 5'-phosphate synthase, EC 2.7.8.26
   alpha-Ribazole + Adenosylcobinamide-GDP <-> H+ + GMP + Calomide  (cytosol)
   Genes: cobS [TERMP_RS02745]

9. adenosylcobyric acid synthase (glutamine-hydrolysing), EC 6.3.5.10
   4 H2O + 4 ATP + 4 L-Glutamine + Adenosyl cobyrinate diamide <-> 4 ADP + 4 Phosphate + 4 L-Glutamate + 4 H+ + Adenosylcobyric acid  (cytosol)
   Genes: TERMP_RS02755

10. L-Glutamate:tRNA(Glu) ligase (AMP-forming), EC 6.1.1.17, 6.1.1.24
   ATP + L-Glutamate + tRNA-Glu -> PPi + AMP + H+ + L-Glutamyl-tRNA-Glu  (cytosol)
   Genes: TERMP_RS01050

11. L-threonine-O-3-phosphate carboxy-lyase, EC 4.1.1.81
   H+ + L-Threonine phosphate -> CO2 + (R)-1-Aminopropan-2-yl phosphate  (cytosol)
   Genes: TERMP_RS02695

12. Nicotinate-nucleotide:dimethylbenzimidazole phospho-D-ribosyltransferase, EC 2.4.2.21
   Nicotinate ribonucleotide + Dimethylbenzimidazole <-> H+ + Niacin + alpha-Ribazole 5'-phosphate  (cytosol)
   Genes: cobT [TERMP_RS02770]

13. alpha-ribazole 5-phosphate phosphatase, EC 3.1.3.73
   H2O + alpha-Ribazole 5'-phosphate -> Phosphate + alpha-Ribazole  (cytosol)

14. protoheme ferro-lyase (protoporphyrin-forming), EC 4.99.1.1
   Protoporphyrin + Fe2+ -> Heme + 2 H+  (cytosol)

15. 5-aminolevulinate hydro-lyase (adding 5-aminolevulinate and cyclizing; porphobilinogen-forming), EC 4.2.1.24
   2 5-Aminolevulinate -> 2 H2O + H+ + Porphobilinogen  (cytosol)

16. porphobilinogen:(4-[2-carboxyethyl]-3-[carboxymethyl]pyrrol-2-yl)methyltransferase (hydrolysing), EC 2.5.1.61, 4.3.1.8
   H2O + 4 Porphobilinogen -> 4 NH3 + Hydroxymethylbilane  (cytosol)

17. Hydroxymethylbilane hydro-lyase(cyclizing), EC 4.2.1.75
   Hydroxymethylbilane -> H2O + UroporphyrinogenIII  (cytosol)

18. S-Adenosyl-L-methionine:uroporphyrin-III C-methyltransferase, EC 2.1.1.107
   2 S-Adenosyl-L-methionine + UroporphyrinogenIII -> 2 S-Adenosyl-homocysteine + H+ + Precorrin 2  (cytosol)

19. S-Adenosyl-L-methionine:uroporphyrin-III C-methyltransferase, EC 1.3.1.76
   NAD + Precorrin 2 -> NADH + 2 H+ + Sirohydrochlorin  (cytosol)

20. S-Adenosyl-L-methionine:uroporphyrin-III C-methyltransferase, EC 4.99.1.4
   Sirohydrochlorin + Fe2+ -> 2 H+ + Siroheme  (cytosol)

21. Uroporphyrinogen-III carboxy-lyase, EC 4.1.1.37
   4 H+ + UroporphyrinogenIII -> 4 CO2 + CoproporphyrinogenIII  (cytosol)

22. Protoporphyrinogen-IX:oxygen oxidoreductase, EC 1.3.3.4
   6 H2O + 2 Protoporphyrin -> 3 O2 + 2 ProtoporphyrinogenIX  (cytosol)